Fatty acid activation in Vibrio natriegens NBRC 15636 = ATCC 14048 = DSM 759
Subsystem of model_VN_M9_vio-o2 (27410/group-assignment-2021-group_1_vibrio_natriegens_2021), a genome-scale metabolic model of Vibrio natriegens NBRC 15636 = ATCC 14048 = DSM 759. It holds 5 reactions and 3 genes.
The model file names no subsystems; reactions are grouped by the subsystem or pathway that their identifiers have in BiGG, VMH, KEGG or MetaCyc, so a group may be only a fragment of its pathway.

reaction | equation | compartment | EC | gene rule | PMID
Fatty acid  CoA ligase  hexadecanoate | ATP + CoA + Hexadecanoate (n-C16:0) → AMP + Palmitoyl-CoA (n-C16:0CoA) + Diphosphate | cytosol | 6.2.1.3 | WP_020334968.1 or WP_020335574.1 or WP_020335848.1 | -
Fatty acid  CoA ligase  hexadecenoate | ATP + CoA + Hexadecenoate (n-C16:1) → AMP + Hexadecenoyl-CoA (n-C16:1CoA) + Diphosphate | cytosol | - | WP_020334968.1 or WP_020335574.1 | -
Fatty acid  CoA ligase  octadecanoate | ATP + CoA + Octadecanoate (n-C18:0) → AMP + Diphosphate + Stearoyl-CoA (n-C18:0CoA) | cytosol | 6.2.1.3 | WP_020334968.1 | -
Fatty acid  CoA ligase  octadecenoate | ATP + CoA + Octadecenoate (n-C18:1) → AMP + Octadecenoyl-CoA (n-C18:1CoA) + Diphosphate | cytosol | - | WP_020334968.1 or WP_020335574.1 | -
Fatty-acid--CoA ligase (octanoate) | ATP + CoA + Octanoate (n-C8:0) → AMP + Octanoyl-CoA (n-C8:0CoA) + Diphosphate | cytosol | 6.2.1.3 | WP_020334968.1 | -

Genes: WP_020334968.1, WP_020335574.1, WP_020335848.1